Mismatch repair - Metamycoplasma equirhinis
KEGG pathway meqr03430
Organism: Metamycoplasma equirhinis (Prokaryotes > Bacteria > Mycoplasmatota > Metamycoplasma)
Derived from the reference map by orthology, which does not show that the pathway is active here.
Class: Genetic Information Processing > Replication and repair

DNA mismatch repair (MMR) is a highly conserved biological pathway that plays a key role in maintaining genomic stability. MMR corrects DNA mismatches generated during DNA replication, thereby preventing mutations from becoming permanent in dividing cells. MMR also suppresses homologous recombination and was recently shown to play a role in DNA damage signaling. Defects in MMR are associated with genome-wide instability, predisposition to certain types of cancer including HNPCC, resistance to certain chemotherapeutic agents, and abnormalities in meiosis and sterility in mammalian systems. The Escherichia coli MMR pathway has been extensively studied and is well characterized. In E. coli, the mismatch-activated MutS-MutL-ATP complex licenses MutH to incise the nearest unmethylated GATC sequence. UvrD and an exonuclease generate a gap. This gap is filled by pol III and DNA ligase. The GATC sites are then methylated by Dam. Several human MMR proteins have been identified based on their homology to E. coli MMR proteins. These include human homologs of MutS and MutL. Although E. coli MutS and MutL proteins are homodimers, human MutS and MutL homologs are heterodimers. The role of hemimethylated dGATC sites as a signal for strand discrimination is not conserved from E. coli to human. Human MMR is presumed to be nick-directed in vivo, and is thought to discriminate daughter and template strands using a strand-specific nick.

## Genes
* pcrA (JPM7_0200): ATP-dependent DNA helicase PcrA [K03657; EC 5.6.2.4]
* JPM7_2080: hypothetical protein [K03111]
* JPM7_3950: hypothetical protein [K03111]
* dnaE (JPM7_0600): DNA-directed DNA polymerase [K02337; EC 2.7.7.7]
* polC (JPM7_5400): DNA polymerase III PolC-type [K03763; EC 2.7.7.7]
* dnaN (JPM7_0020): DNA polymerase III subunit beta [K02338; EC 2.7.7.7]
* dnaX (JPM7_4200): DNA polymerase III subunit gamma/tau [K02343; EC 2.7.7.7]
* holA (JPM7_3580): DNA polymerase III subunit delta [K02340; EC 2.7.7.7]
* JPM7_4160: hypothetical protein [K02341; EC 2.7.7.7]
* ligA (JPM7_3130): DNA ligase [K01972; EC 6.5.1.2]
* JPM7_4890: hypothetical protein [K06223; EC 2.1.1.72]
